MapMan bin: Secondary metabolism > terpenoids > mevalonate pathway > isopentenyl diphosphate isomerase
Species: Beta vulgaris
Database: MapMan bin assignment (PLAZA 5.0)
Identifier: 9.1.1.7
Parent bin: Secondary metabolism > terpenoids > mevalonate pathway

Genes assigned to this bin (1):
- EL10Ac4g09961
